Propanoate metabolism in unclassified Negativibacillus (metagenomic species pangenome msp_1902)
Subsystem of Gut microbiome atlas model msp_1902, a genome-scale metabolic model of unclassified Negativibacillus (metagenomic species pangenome msp_1902). It holds 3 reactions.
The model file names no subsystems; reactions are grouped by the subsystem or pathway that their identifiers have in BiGG, VMH, KEGG or MetaCyc, so a group may be only a fragment of its pathway.

reaction | equation | compartment | EC | gene rule | PMID
Acetyl-CoA:formate C-acetyltransferase | CoA + 2-Oxobutyrate -> Formate + Propionyl-CoA | cytosol | 2.3.1.54 | - | -
acetyl-CoA:phosphate acetyltransferase | Phosphate + H+ + Propionyl-CoA <-> CoA + Propionyl phosphate | cytosol | 2.3.1.8 | - | -
ATP:acetate phosphotransferase | ADP + Propionyl phosphate -> ATP + H+ + Propionate | cytosol | 2.7.2.1, 2.7.2.15 | - | -